Pathway: GnRH secretion - Moschus berezovskii (Chinese forest musk deer)
KEGG pathway mbez04929
Organism: Moschus berezovskii (Chinese forest musk deer) (Eukaryotes > Animals > Mammals > Artiodactyla)
Projected from a reference pathway through KEGG orthologs, so not all of it need apply to this organism.
Class: Organismal Systems > Endocrine system

[Interactions and regulation (reference wiring, genes placed by orthology)]
- CACNA1G/CACNA1H/CACNA1I is linked to TRPC1/TRPC4/TRPC5 (relation type not given).
- GABBR1/GABBR2 is linked to KCNJ11 group (KCNJ11, KCNJ3, KCNJ6, KCNJ9, KCNJ5) (relation type not given).
- Estradiol-17beta is linked to KISS1 (relation type not given).
- KISS1 is linked to KISS1R (relation type not given).
- KISS1R is linked to GNAQ/GNA11, PIK3R3 group (PIK3R3, PIK3R1, PIK3R2, PIK3CB, PIK3CD) and ARRB2/ARRB1 (relation type not given).
- GNAQ/GNA11 is linked to PLCB3 group (PLCB3, PLCB4, PLCB1, PLCB2) (relation type not given).
- PLCB3 group is linked to Diacylglycerol and D-myo-Inositol 1,4,5-trisphosphate (relation type not given).
- Diacylglycerol is linked to PRKCA/PRKCB/PRKCG, TRPC1/TRPC4/TRPC5 and KCNJ11 group (relation type not given).
- PRKCA/PRKCB/PRKCG is linked to HRAS/KRAS/NRAS and KCNN1 group (KCNN1, KCNN2, KCNN3, KCNN4) (relation type not given).
- HRAS/KRAS/NRAS is linked to RAF1 (relation type not given).
- RAF1 is linked to MAP2K1/MAP2K2 (relation type not given).
- MAP2K1/MAP2K2 is linked to MAPK1/MAPK3 (relation type not given).
- MAPK1/MAPK3 is linked to GNRH1/129560479 [GNRH] (relation type not given).
- D-myo-Inositol 1,4,5-trisphosphate is linked to ITPR1/ITPR2/ITPR3 (relation type not given).
- ITPR1/ITPR2/ITPR3 is linked to Calcium cation (relation type not given).
- Calcium cation is linked to PRKCA/PRKCB/PRKCG (relation type not given).
- ARRB2/ARRB1 is linked to MAPK1/MAPK3 (relation type not given).
- PIK3R3 group is linked to AKT2/AKT1/AKT3 (relation type not given).
- AKT2/AKT1/AKT3 is linked to GNRH1/129560479 [GNRH] (relation type not given).
- Testosterone is linked to KISS1 (relation type not given).
- Estradiol-17beta is linked to ESR2 and GPER1 (relation type not given).
- ESR2 is linked to CACNA1G, CACNA1H and CACNA1I (relation type not given).

[Genes]
- PIK3CB (129547146): phosphatidylinositol 4,5-bisphosphate 3-kinase catalytic subunit beta isoform isoform X1 [K00922; EC 2.7.1.153]
- PIK3CD (129551508): phosphatidylinositol 4,5-bisphosphate 3-kinase catalytic subunit delta isoform isoform X1 [K00922; EC 2.7.1.153]
- PIK3R3 (129540801): phosphatidylinositol 3-kinase regulatory subunit gamma isoform X1 [K02649]
- PIK3R1 (129553207): phosphatidylinositol 3-kinase regulatory subunit alpha [K02649]
- PIK3R2 (129559156): phosphatidylinositol 3-kinase regulatory subunit beta [K02649]
- PRKCA (129544793): protein kinase C alpha type isoform X1 [K02677; EC 2.7.11.13]
- HRAS (129548597): GTPase HRas isoform X1 [K02833]
- GPER1 (129545804): G-protein coupled estrogen receptor 1 [K04246]
- RAF1 (129547721): RAF proto-oncogene serine/threonine-protein kinase isoform X1 [K04366; EC 2.7.11.1]
- MAP2K1 (129562372): dual specificity mitogen-activated protein kinase kinase 1 isoform X1 [K04368; EC 2.7.12.2]
- MAP2K2 (129558523): dual specificity mitogen-activated protein kinase kinase 2 [K04369; EC 2.7.12.2]
- MAPK1 (129542485): mitogen-activated protein kinase 1 [K04371; EC 2.7.11.24]
- MAPK3 (129545501): mitogen-activated protein kinase 3 [K04371; EC 2.7.11.24]
- ARRB2 (129542477): beta-arrestin-2 isoform X1 [K04439]
- ARRB1 (129554677): beta-arrestin-1 isoform X1 [K04439]
- AKT2 (129546814): RAC-beta serine/threonine-protein kinase [K04456; EC 2.7.11.1]
- AKT1 (129550706): RAC-alpha serine/threonine-protein kinase [K04456; EC 2.7.11.1]
- AKT3 (129551602): RAC-gamma serine/threonine-protein kinase isoform X1 [K04456; EC 2.7.11.1]
- GABBR1 (129543401): gamma-aminobutyric acid type B receptor subunit 1 isoform X1 [K04615]
- GABBR2 (129556852): gamma-aminobutyric acid type B receptor subunit 2 isoform X1 [K04615]
- GNAQ (129556766): guanine nucleotide-binding protein G(q) subunit alpha [K04634]
- GNA11 (129558678): guanine nucleotide-binding protein subunit alpha-11 [K04635]
- CACNA1C (129535727): voltage-dependent L-type calcium channel subunit alpha-1C [K04850]
- CACNA1D (129547932): voltage-dependent L-type calcium channel subunit alpha-1D isoform X1 [K04851]
- CACNA1F (129564275): voltage-dependent L-type calcium channel subunit alpha-1F [K04853]
- CACNA1G (129544256): voltage-dependent T-type calcium channel subunit alpha-1G isoform X1 [K04854]
- CACNA1H (129545215): voltage-dependent T-type calcium channel subunit alpha-1H isoform X1 [K04855]
- CACNA1I (129535899): voltage-dependent T-type calcium channel subunit alpha-1I [K04856]
- CACNA1S (129551192): voltage-dependent L-type calcium channel subunit alpha-1S [K04857]
- KCNN1 (129559442): potassium intermediate/small conductance calcium-activated channel subfamily N member 1 [K04942]
- KCNN2 (129562943): potassium intermediate/small conductance calcium-activated channel subfamily N member 2 [K04943]
- KCNN3 (129540492): potassium intermediate/small conductance calcium-activated channel subfamily N member 3 [K04944]
- KCNN4 (129546729): potassium intermediate/small conductance calcium-activated channel subfamily N member 4 [K04945]
- HCN1 (129553275): hyperpolarization activated cyclic nucleotide-gated potassium channel 1 [K04954]
- HCN2 (129558671): hyperpolarization activated cyclic nucleotide-gated potassium channel 2 [K04955]
- HCN3 (129541123): hyperpolarization activated cyclic nucleotide-gated potassium channel 3 [K04956]
- ITPR1 (129548039): inositol 1,4,5-trisphosphate receptor type 1 [K04958]
- ITPR2 (129536224): inositol 1,4,5-trisphosphate receptor type 2 isoform X1 [K04959]
- ITPR3 (129543844): inositol 1,4,5-trisphosphate receptor type 3 isoform X1 [K04960]
- TRPC1 (129546904): short transient receptor potential channel 1 isoform X1 [K04964]
- TRPC4 (129556317): short transient receptor potential channel 4 isoform X1 [K04967]
- TRPC5 (129534929): short transient receptor potential channel 5 [K04968]
- KCNJ3 (129538680): potassium inwardly-rectifying channel subfamily J member 3 [K04997]
- KCNJ5 (129548472): potassium inwardly-rectifying channel subfamily J member 5 [K04999]
- KCNJ6 (129552267): G protein-activated inward rectifier potassium channel 2 [K05000]
- KCNJ9 (129541329): potassium inwardly-rectifying channel subfamily J member 9 [K05002]
- KCNJ11 (129554467): potassium inwardly-rectifying channel subfamily J member 11 [K05004]
- GNRH1 (129557544): gonadotropin-releasing hormone [K05252]
- 129560479: gonadotropin-releasing hormone [K05252]
- PLCB3 (129548814): 1-phosphatidylinositol 4,5-bisphosphate phosphodiesterase beta-3 isoform X1 [K05858; EC 3.1.4.11]
- PLCB4 (129556526): 1-phosphatidylinositol 4,5-bisphosphate phosphodiesterase beta-4 isoform X1 [K05858; EC 3.1.4.11]
- PLCB1 (129556560): 1-phosphatidylinositol 4,5-bisphosphate phosphodiesterase beta-1 isoform X1 [K05858; EC 3.1.4.11]
- PLCB2 (129563187): 1-phosphatidylinositol 4,5-bisphosphate phosphodiesterase beta-2 isoform X1 [K05858; EC 3.1.4.11]
- SPP1 (129562034): osteopontin [K06250]
- KRAS (129537164): GTPase KRas isoform X1 [K07827]
- NRAS (129541808): GTPase NRas [K07828]
- KISS1R (129559414): KISS1 receptor [K08374]
- LHB (129546566): lutropin subunit beta [K08521]
- CGA (129561194): glycoprotein hormones alpha chain [K08522]
- ESR2 (129562895): estrogen receptor beta [K08551]
- PRKCB (129545462): protein kinase C beta type isoform X1 [K19662; EC 2.7.11.13]
- PRKCG (129546400): protein kinase C gamma type [K19663; EC 2.7.11.13]
- KISS1 (129551128): metastasis-suppressor KiSS-1 [K23140]
